Base excision repair - Tissierella sp. MB52-C2
KEGG pathway tiz03410
Organism: Tissierella sp. MB52-C2 (Prokaryotes > Bacteria > other Bacillota > Tissierella)
Derived from the reference map by orthology, which does not show that the pathway is active here.
Class: Genetic Information Processing > Replication and repair

Genes
  RBU61_14480: DNA glycosylase [K03660; EC 3.2.2.-, 4.2.99.18]
  nth (RBU61_03585): endonuclease III [K10773; EC 3.2.2.-, 4.2.99.18]
  RBU61_19055: uracil-DNA glycosylase [K03648; EC 3.2.2.27]
  RBU61_02370: DNA-3-methyladenine glycosylase [K03652; EC 3.2.2.21]
  RBU61_12710: hypothetical protein [K10563; EC 3.2.2.23, 4.2.99.18]
  RBU61_01490: DNA-3-methyladenine glycosylase I [K01246; EC 3.2.2.20]
  RBU61_06095: exodeoxyribonuclease III [K01142; EC 3.1.11.2]
  RBU61_18080: exodeoxyribonuclease III [K01142; EC 3.1.11.2]
  RBU61_03565: deoxyribonuclease IV [K01151; EC 3.1.21.2]
  polA (RBU61_11555): DNA polymerase I [K02335; EC 2.7.7.7]
  recJ (RBU61_09150): single-stranded-DNA-specific exonuclease RecJ [K07462; EC 3.1.-.-]
  ligA (RBU61_13200): NAD-dependent DNA ligase LigA [K01972; EC 6.5.1.2]
